# Exopolysaccharide biosynthesis - Methylomonas paludis
KEGG pathway mpad00543
Organism: Methylomonas paludis (Prokaryotes > Bacteria > other Gammaproteobacteria > Methylomonas)
Genes are placed on KEGG's reference pathway by orthology. The organism may not use every step.
Class: Metabolism > Glycan biosynthesis and metabolism

Extracellular polysaccharides or exopolysaccharides (EPS) are diverse macromolecules synthesized by microorganisms and secreted into the surrounding environment. Major parts of biofilms for bacterial communities are formed by exopolysaccharides, such as colonic acid, alginate, Psl polysaccharide, poly-N-acetyl-glucosamine and vibrio polysaccharide. Other examples of EPSs include amylovoran and stewartan in plant-pathogenic bacteria, as well as industrially used xanthan.

## Genes
- KEF85_00130: undecaprenyl-phosphate glucose phosphotransferase [K03606; EC 2.7.8.31]
- KEF85_11725: undecaprenyl-phosphate glucose phosphotransferase [K03606; EC 2.7.8.31]
- KEF85_04060: glycosyltransferase family 4 protein [K03208]
- KEF85_11840: WcaF family extracellular polysaccharide biosynthesis acetyltransferase [K03818; EC 2.3.1.-]
- KEF85_01685: MBOAT family protein [K19294]
- pgaC (KEF85_02680): poly-beta-1,6 N-acetyl-D-glucosamine synthase [K11936; EC 2.4.1.-]
- cysE (KEF85_01915): serine O-acetyltransferase [K00640; EC 2.3.1.30]
- KEF85_12715: serine acetyltransferase [K00640; EC 2.3.1.30]
